Menaquinone biosynthesis in Actinocatenispora rupis

Class: Quinol/quinone metabolism. Proteins placed by automatic annotation (unreviewed entries).

Sub-pathway: menaquinol from 1,4-dihydroxy-2-naphthoate
Step 2 of 2: demethylmenaquinone methyltransferase (EC 2.1.1.163). Genes: menG (Aru02nite_65320, A0A8J3JGT8)
  a 2-demethylmenaquinol + S-adenosyl-L-methionine = a menaquinol + S-adenosyl-L-homocysteine + H(+) [RHEA:42640]

Not placed at a step:
Member: futalosine hydrolase (EC 3.2.2.26). Genes: mqnB (Aru02nite_46650, A0A8J3NC73)
  futalosine + H2O = dehypoxanthine futalosine + hypoxanthine [RHEA:25904]
Member: 1,4-dihydroxy-2-naphthoyl-CoA synthase (EC 4.1.3.36). Genes: menB (Aru02nite_39860, A0A8J3J6X0)
  2-succinylbenzoyl-CoA + H(+) = 1,4-dihydroxy-2-naphthoyl-CoA + H2O [RHEA:26562]
Member: cyclic dehypoxanthinyl futalosine synthase (EC 1.21.98.1). Genes: mqnC (Aru02nite_65290, A0A8J3JC13)
  dehypoxanthine futalosine + S-adenosyl-L-methionine = cyclic dehypoxanthinylfutalosinate + 5'-deoxyadenosine + L-methionine + H(+) [RHEA:33083]
Member: 5,8-dihydroxy-2-naphthoate synthase (EC 4.1.99.29). Genes: mqnD (Aru02nite_46640, A0A8J3NEB4)
  cyclic dehypoxanthinylfutalosinate = 1,4-dihydroxy-6-naphthoate + dihydroxyacetone [RHEA:33087]
Member: chorismate dehydratase (EC 4.2.1.151). Genes: mqnA (Aru02nite_65170, A0A8J3JGS7)
  chorismate = 3-[(1-carboxyvinyl)-oxy]benzoate + H2O [RHEA:40051]
